Glycolysis / Gluconeogenesis in Vibrio pacinii DSM 19139
Subsystem of EMBL GEMs Vibrio pacinii DSM 19139, a genome-scale metabolic model of Vibrio pacinii DSM 19139. It holds 21 reactions and 32 genes.
The model file names no subsystems; reactions are grouped by the subsystem or pathway that their identifiers have in BiGG, VMH, KEGG or MetaCyc, so a group may be only a fragment of its pathway.

- D-Glycerate 2-phosphate ⇌ H2O + Phosphoenolpyruvate in the cytosol. Enolase (EC 4.2.1.11), encoded by WP_038174234.1.
- ADP + H+ + Phosphoenolpyruvate → ATP + Pyruvate in the cytosol. Pyruvate kinase (EC 2.7.1.40), encoded by WP_038172870.1 or WP_038172881.1 or WP_038173670.1 or WP_038177289.1.
- Coenzyme A + Nicotinamide adenine dinucleotide + Pyruvate → Acetyl-CoA + CO2 + Nicotinamide adenine dinucleotide - reduced in the cytosol. Pyruvate dehydrogenase (EC 2.3.1.12), encoded by WP_038173842.1 and WP_038173843.1 and WP_038173844.1.
- ATP + H2O + Pyruvate → AMP + 2 H+ + Phosphoenolpyruvate + Phosphate in the cytosol. Phosphoenolpyruvate synthase (EC 2.7.9.2), encoded by WP_084186073.1.
- D-Glycerate 2-phosphate ⇌ 3-Phospho-D-glycerate in the cytosol. Phosphoglycerate mutase (EC 5.4.2.12), encoded by WP_038174337.1 or WP_038176048.1.
- 3-Phospho-D-glycerate + ATP ⇌ 3-Phospho-D-glyceroyl phosphate + ADP in the cytosol. Phosphoglycerate kinase (EC 2.7.2.3), encoded by WP_038173660.1.
- Glyceraldehyde 3-phosphate + Nicotinamide adenine dinucleotide + Phosphate ⇌ 3-Phospho-D-glyceroyl phosphate + H+ + Nicotinamide adenine dinucleotide - reduced in the cytosol. Glyceraldehyde-3-phosphate dehydrogenase (EC 1.2.1.59), encoded by WP_038173193.1 or WP_038175713.1 or WP_038176937.1.
- 3-Phospho-D-glyceroyl phosphate + H+ + Nicotinamide adenine dinucleotide phosphate - reduced → Glyceraldehyde 3-phosphate + Nicotinamide adenine dinucleotide phosphate + Phosphate in the cytosol. Glyceraldehyde-3-phosphate dehydrogenase (NAD(P)+) (phosphorylating) (EC 1.2.1.59), encoded by WP_038175713.1.
- D-Fructose 1,6-bisphosphate ⇌ Dihydroxyacetone phosphate + Glyceraldehyde 3-phosphate in the cytosol. Fructose-bisphosphate aldolase (EC 4.1.2.13), encoded by WP_038173133.1 or WP_038173661.1.
- Dihydroxyacetone phosphate ⇌ Glyceraldehyde 3-phosphate in the cytosol. Triose-phosphate isomerase (EC 5.3.1.1), encoded by WP_038175885.1.
- D-Fructose 1,6-bisphosphate + H2O → D-Fructose 6-phosphate + Phosphate in the cytosol. Fructose-bisphosphatase (EC 3.1.3.11), encoded by WP_038175267.1 or WP_038175965.1.
- ATP + D-Fructose 6-phosphate → ADP + D-Fructose 1,6-bisphosphate + H+ in the cytosol. Phosphofructokinase (EC 2.7.1.11), encoded by WP_038175897.1.
- D-Glucose 6-phosphate ⇌ D-Fructose 6-phosphate in the cytosol. Glucose-6-phosphate isomerase (EC 5.3.1.9), encoded by WP_038175250.1.
- D-Glucose 6-phosphate + H2O → D-Glucose + Phosphate in the cytosol. Glucose-6-phosphate phosphatase (EC 3.1.3.9), encoded by WP_038177498.1.
- ATP + D-Glucose → ADP + D-Glucose 6-phosphate + H+ in the cytosol. Hexokinase (D-glucose:ATP) (EC 2.7.1.2), encoded by WP_038172869.1 or WP_038177196.1.
- Glycogen → Branching glycogen in the cytosol. 1,4-alpha-glucan branching enzyme (glycogen -> bglycogen) (EC 2.4.1.18), encoded by WP_038173470.1.
- Branching glycogen + Phosphate → D-Glucose 1-phosphate in the cytosol. Glycogen phosphorylase (EC 2.4.1.1), encoded by WP_038173466.1.
- ATP + D-Glucose 1-phosphate + H+ → ADPglucose + Diphosphate in the cytosol. Glucose-1-phosphate adenylyltransferase (EC 2.7.7.27), encoded by WP_038176917.1 or WP_084186032.1.
- ADPglucose → ADP + Glycogen + H+ in the cytosol. Glycogen synthase (ADPGlc) (EC 2.4.1.21), encoded by WP_038174668.1 or WP_038176916.1.
- Glycogen + Phosphate → D-Glucose 1-phosphate in the cytosol. Glycogen phosphorylase, encoded by WP_038173466.1 or WP_038173470.1.
- Branching glycogen → Glycogen in the cytosol. Glycogen debranching enzyme (bglycogen -> glycogen) (EC 2.4.1.18), encoded by WP_038173533.1.

Genes: WP_038174234.1, WP_038173133.1, WP_038173661.1, WP_038175267.1, WP_038175965.1, WP_038177498.1, WP_038173193.1, WP_038175713.1, WP_038176937.1, WP_038173470.1, WP_038173466.1, WP_038174668.1, WP_038176916.1, WP_038173533.1, WP_038176917.1, WP_084186032.1, WP_038172869.1, WP_038177196.1, WP_038173842.1, WP_038173843.1, WP_038173844.1, WP_038175897.1, WP_038175250.1, WP_038173660.1, WP_038174337.1, WP_038176048.1, WP_084186073.1, WP_038172870.1, WP_038172881.1, WP_038173670.1, WP_038177289.1, WP_038175885.1